# Cell cycle organisation > DNA replication > preinitiation > origin recognition complex > component ORC4

Organism: Medicago truncatula
Source: MapMan bin assignment (PLAZA 5.0)

Genes assigned to this bin (1):
- Medtr1g109100

Identifier: 13.2.1.1.4
Parent bin: Cell cycle organisation > DNA replication > preinitiation > origin recognition complex
